Clusters of the STRING functional association network
Organism: Loktanella salsilacus

Mixed, incl. Amino acid ABC transporter, permease protein, 3-TM domain, and ABC-type amino acid transporter activity: SFK87792.1 (Amino acid ABC transporter substrate-binding protein, PAAT family); SFK87805.1 (Amino acid ABC transporter membrane protein, PAAT family); SFK87822.1 (Polar amino acid transport system ATP-binding protein); SFL08459.1 (Amino acid ABC transporter membrane protein 2, PAAT family); SFL08477.1 (Amino acid ABC transporter membrane protein 1, PAAT family); SFL08491.1 (Amino acid ABC transporter substrate-binding protein, PAAT family); SFL08509.1 (Amino acid ABC transporter ATP-binding protein, PAAT family); SFL08528.1 (Uncharacterized conserved protein, tellurite resistance protein B (Ter); rlmJ (23S rRNA (adenine2030-N6)-methyltransferase); SFL08572.1 (Outer membrane scaffolding protein for murein synthesis, MipA/OmpV fam); SFL17636.1 (Amino acid ABC transporter ATP-binding protein, PAAT family); SFL17649.1 (Amino acid ABC transporter membrane protein, PAAT family); SFL17669.1 (Amino acid ABC transporter substrate-binding protein, PAAT family); SFL25578.1 (L-glutamine ABC transporter ATP-binding protein); SFL25598.1 (L-glutamine ABC transporter membrane protein); SFL25617.1 (L-glutamine ABC transporter membrane protein); SFL25633.1 (L-glutamine-binding protein /L-glutamate-binding protein /L-aspartate-); SFL25652.1 (Chaperone required for the assembly of the F1-ATPase); crcB (Camphor resistance protein CrcB); SFL25729.1 (Putative ATPase); SFL37692.1 (Amino acid ABC transporter membrane protein, PAAT family)
Amino acid ABC transporter, permease protein, 3-TM domain, and ABC-type amino acid transporter activity: SFK87792.1 (Amino acid ABC transporter substrate-binding protein, PAAT family); SFK87805.1 (Amino acid ABC transporter membrane protein, PAAT family); SFK87822.1 (Polar amino acid transport system ATP-binding protein); SFL08459.1 (Amino acid ABC transporter membrane protein 2, PAAT family); SFL08477.1 (Amino acid ABC transporter membrane protein 1, PAAT family); SFL08491.1 (Amino acid ABC transporter substrate-binding protein, PAAT family); SFL08509.1 (Amino acid ABC transporter ATP-binding protein, PAAT family); SFL17636.1 (Amino acid ABC transporter ATP-binding protein, PAAT family); SFL17649.1 (Amino acid ABC transporter membrane protein, PAAT family); SFL17669.1 (Amino acid ABC transporter substrate-binding protein, PAAT family); SFL25578.1 (L-glutamine ABC transporter ATP-binding protein); SFL25598.1 (L-glutamine ABC transporter membrane protein); SFL25617.1 (L-glutamine ABC transporter membrane protein); SFL25633.1 (L-glutamine-binding protein /L-glutamate-binding protein /L-aspartate-); SFL37692.1 (Amino acid ABC transporter membrane protein, PAAT family)
Amino acid ABC transporter, permease protein, 3-TM domain, and ABC-type amino acid transporter activity: SFK87805.1 (Amino acid ABC transporter membrane protein, PAAT family); SFK87822.1 (Polar amino acid transport system ATP-binding protein); SFL25578.1 (L-glutamine ABC transporter ATP-binding protein); SFL25598.1 (L-glutamine ABC transporter membrane protein); SFL25617.1 (L-glutamine ABC transporter membrane protein); SFL25633.1 (L-glutamine-binding protein /L-glutamate-binding protein /L-aspartate-)
AP endonuclease 1, and Base-excision repair: ung (Uracil-DNA glycosylase); nth (DNA-(apurinic or apyrimidinic site) lyase); SFL03448.1 (Exodeoxyribonuclease-3); tadA (MafB19-like deaminase); SFL11518.1 (Exodeoxyribonuclease-3)
Ionotropic glutamate receptor, C-terminal, and Amino acid ABC transporter, permease protein, 3-TM domain: SFK87792.1 (Amino acid ABC transporter substrate-binding protein, PAAT family); SFL08459.1 (Amino acid ABC transporter membrane protein 2, PAAT family); SFL08477.1 (Amino acid ABC transporter membrane protein 1, PAAT family); SFL08491.1 (Amino acid ABC transporter substrate-binding protein, PAAT family); SFL08509.1 (Amino acid ABC transporter ATP-binding protein, PAAT family); SFL37692.1 (Amino acid ABC transporter membrane protein, PAAT family)
Amine transmembrane transporter activity, and Glycine betaine transport: SFL07201.1 (Glycine betaine/proline transport system ATP-binding protein); SFL07221.1 (Glycine betaine/proline transport system permease protein); SFL07237.1 (Glycine betaine/proline transport system substrate-binding protein); SFL45824.1 (Glycine betaine/proline transport system ATP-binding protein); SFL45847.1 (Glycine betaine/proline transport system permease protein); SFL45864.1 (Glycine betaine/proline transport system substrate-binding protein)
Mixed, incl. Polyamine transport, and ABC-type polyamine transporter activity: SFK72476.1 (iron(III) transport system permease protein); SFK79912.1 (Spermidine/putrescine transport system substrate-binding protein); SFK81660.1 (iron(III) transport system substrate-binding protein); SFK87643.1 (Polysaccharide deacetylase); SFK87662.1 (SnoaL-like domain-containing protein); SFK87677.1 (Allantoin racemase); SFK87696.1 (Putative spermidine/putrescine transport system permease protein); SFK87705.1 (Putative spermidine/putrescine transport system permease protein); SFK87722.1 (Putative spermidine/putrescine transport system substrate-binding prot); SFK87739.1 (Putative spermidine/putrescine transport system ATP-binding protein); SFK87757.1 (Transcriptional regulator, GntR family); SFK97293.1 (Putative spermidine/putrescine transport system substrate-binding prot); SFK97316.1 (Putative spermidine/putrescine transport system permease protein); SFK97327.1 (Putative spermidine/putrescine transport system permease protein); SFK97345.1 (Putative spermidine/putrescine transport system ATP-binding protein); SFL03913.1 (Spermidine/putrescine transport system permease protein); SFL03927.1 (Spermidine/putrescine transport system permease protein); SFL03942.1 (Spermidine/putrescine transport system ATP-binding protein); SFL01410.1 (iron(III) transport system ATP-binding protein); potA (Putative spermidine/putrescine transport system ATP-binding protein); SFL21566.1 (Putative spermidine/putrescine transport system substrate-binding prot); SFL21600.1 (Putative spermidine/putrescine transport system permease protein); SFL21615.1 (Putative spermidine/putrescine transport system permease protein); SFL27675.1 (Transcriptional regulator, TetR family); SFL27689.1 (Spermidine/putrescine transport system substrate-binding protein); SFL27704.1 (Spermidine/putrescine transport system permease protein); SFL27718.1 (Spermidine/putrescine transport system permease protein); SFL27730.1 (Spermidine/putrescine transport system ATP-binding protein); SFL27743.1 (Glyoxylase, beta-lactamase superfamily II); SFL46033.1 (Putative spermidine/putrescine transport system substrate-binding prot); SFL46053.1 (Putative spermidine/putrescine transport system permease protein); SFL46072.1 (Putative spermidine/putrescine transport system permease protein); SFL46094.1 (Putative spermidine/putrescine transport system ATP-binding protein); SFL46116.1 (Inosine-uridine nucleoside N-ribohydrolase); ade-2 (Adenine deaminase)
Mixed, incl. Polyamine transport, and ABC-type polyamine transporter activity: SFK79912.1 (Spermidine/putrescine transport system substrate-binding protein); SFK97293.1 (Putative spermidine/putrescine transport system substrate-binding prot); SFK97316.1 (Putative spermidine/putrescine transport system permease protein); SFK97327.1 (Putative spermidine/putrescine transport system permease protein); SFK97345.1 (Putative spermidine/putrescine transport system ATP-binding protein); SFL03913.1 (Spermidine/putrescine transport system permease protein); SFL03927.1 (Spermidine/putrescine transport system permease protein); SFL03942.1 (Spermidine/putrescine transport system ATP-binding protein); potA (Putative spermidine/putrescine transport system ATP-binding protein); SFL21566.1 (Putative spermidine/putrescine transport system substrate-binding prot); SFL21600.1 (Putative spermidine/putrescine transport system permease protein); SFL21615.1 (Putative spermidine/putrescine transport system permease protein); SFL27675.1 (Transcriptional regulator, TetR family); SFL27689.1 (Spermidine/putrescine transport system substrate-binding protein); SFL27704.1 (Spermidine/putrescine transport system permease protein); SFL27718.1 (Spermidine/putrescine transport system permease protein); SFL27730.1 (Spermidine/putrescine transport system ATP-binding protein); SFL27743.1 (Glyoxylase, beta-lactamase superfamily II); SFL46033.1 (Putative spermidine/putrescine transport system substrate-binding prot); SFL46053.1 (Putative spermidine/putrescine transport system permease protein); SFL46072.1 (Putative spermidine/putrescine transport system permease protein); SFL46094.1 (Putative spermidine/putrescine transport system ATP-binding protein); SFL46116.1 (Inosine-uridine nucleoside N-ribohydrolase); ade-2 (Adenine deaminase)
Mixed, incl. Polyamine transport, and ABC-type polyamine transporter activity: SFK79912.1 (Spermidine/putrescine transport system substrate-binding protein); SFK97293.1 (Putative spermidine/putrescine transport system substrate-binding prot); SFK97316.1 (Putative spermidine/putrescine transport system permease protein); SFK97327.1 (Putative spermidine/putrescine transport system permease protein); SFK97345.1 (Putative spermidine/putrescine transport system ATP-binding protein); SFL03913.1 (Spermidine/putrescine transport system permease protein); SFL03927.1 (Spermidine/putrescine transport system permease protein); SFL03942.1 (Spermidine/putrescine transport system ATP-binding protein); potA (Putative spermidine/putrescine transport system ATP-binding protein); SFL21566.1 (Putative spermidine/putrescine transport system substrate-binding prot); SFL21600.1 (Putative spermidine/putrescine transport system permease protein); SFL21615.1 (Putative spermidine/putrescine transport system permease protein); SFL46033.1 (Putative spermidine/putrescine transport system substrate-binding prot); SFL46053.1 (Putative spermidine/putrescine transport system permease protein); SFL46072.1 (Putative spermidine/putrescine transport system permease protein); SFL46094.1 (Putative spermidine/putrescine transport system ATP-binding protein); SFL46116.1 (Inosine-uridine nucleoside N-ribohydrolase); ade-2 (Adenine deaminase)
Polyamine transport, and ABC-type polyamine transporter activity: SFK79912.1 (Spermidine/putrescine transport system substrate-binding protein); SFL03913.1 (Spermidine/putrescine transport system permease protein); SFL03927.1 (Spermidine/putrescine transport system permease protein); SFL03942.1 (Spermidine/putrescine transport system ATP-binding protein); potA (Putative spermidine/putrescine transport system ATP-binding protein); SFL21566.1 (Putative spermidine/putrescine transport system substrate-binding prot); SFL21600.1 (Putative spermidine/putrescine transport system permease protein); SFL21615.1 (Putative spermidine/putrescine transport system permease protein)
Mixed, incl. Adenine deaminase, and Purine nucleosidase activity: SFL46033.1 (Putative spermidine/putrescine transport system substrate-binding prot); SFL46053.1 (Putative spermidine/putrescine transport system permease protein); SFL46072.1 (Putative spermidine/putrescine transport system permease protein); SFL46094.1 (Putative spermidine/putrescine transport system ATP-binding protein); SFL46116.1 (Inosine-uridine nucleoside N-ribohydrolase); ade-2 (Adenine deaminase)
Polyamine transport, and ABC-type polyamine transporter activity: SFL27689.1 (Spermidine/putrescine transport system substrate-binding protein); SFL27704.1 (Spermidine/putrescine transport system permease protein); SFL27718.1 (Spermidine/putrescine transport system permease protein); SFL27730.1 (Spermidine/putrescine transport system ATP-binding protein); SFL27743.1 (Glyoxylase, beta-lactamase superfamily II)
Mixed, incl. Racemase activity, acting on amino acids and derivatives, and NodB homology domain: SFK87643.1 (Polysaccharide deacetylase); SFK87662.1 (SnoaL-like domain-containing protein); SFK87677.1 (Allantoin racemase); SFK87696.1 (Putative spermidine/putrescine transport system permease protein); SFK87705.1 (Putative spermidine/putrescine transport system permease protein); SFK87722.1 (Putative spermidine/putrescine transport system substrate-binding prot); SFK87739.1 (Putative spermidine/putrescine transport system ATP-binding protein)
Organic phosphonate metabolic process, and Organic phosphonate transport: phnC (Phosphonate transport system ATP-binding protein); SFL68106.1 (alpha-D-ribose 1-methylphosphonate 5-triphosphate synthase subunit Phn); SFL68130.1 (alpha-D-ribose 1-methylphosphonate 5-phosphate C-P lyase); SFL68150.1 (Putative phosphonate transport system ATP-binding protein); SFL68181.1 (alpha-D-ribose 1-methylphosphonate 5-triphosphate synthase subunit Phn); phnN (Ribose 1,5-bisphosphokinase); SFL68220.1 (Putative phosphonate metabolism protein); SFL68242.1 (alpha-D-ribose 1-methylphosphonate 5-triphosphate diphosphatase); SFL67926.1 (Phosphonate transport system substrate-binding protein); SFL67949.1 (Phosphonate transport system permease protein); SFL67968.1 (Phosphonate transport system permease protein); SFL67991.1 (Hypothetical protein); SFL68014.1 (alpha-D-ribose 1-methylphosphonate 5-triphosphate diphosphatase); SFL68039.1 (Transcriptional regulator, GntR family); SFL68061.1 (alpha-D-ribose 1-methylphosphonate 5-triphosphate synthase subunit Phn); SFL68081.1 (alpha-D-ribose 1-methylphosphonate 5-triphosphate synthase subunit Phn)
Organic phosphonate metabolic process: SFL68106.1 (alpha-D-ribose 1-methylphosphonate 5-triphosphate synthase subunit Phn); SFL68130.1 (alpha-D-ribose 1-methylphosphonate 5-phosphate C-P lyase); SFL68150.1 (Putative phosphonate transport system ATP-binding protein); SFL68181.1 (alpha-D-ribose 1-methylphosphonate 5-triphosphate synthase subunit Phn); phnN (Ribose 1,5-bisphosphokinase); SFL68220.1 (Putative phosphonate metabolism protein); SFL68242.1 (alpha-D-ribose 1-methylphosphonate 5-triphosphate diphosphatase); SFL68014.1 (alpha-D-ribose 1-methylphosphonate 5-triphosphate diphosphatase); SFL68039.1 (Transcriptional regulator, GntR family); SFL68061.1 (alpha-D-ribose 1-methylphosphonate 5-triphosphate synthase subunit Phn); SFL68081.1 (alpha-D-ribose 1-methylphosphonate 5-triphosphate synthase subunit Phn)
Organic phosphonate metabolic process: SFL68106.1 (alpha-D-ribose 1-methylphosphonate 5-triphosphate synthase subunit Phn); SFL68130.1 (alpha-D-ribose 1-methylphosphonate 5-phosphate C-P lyase); SFL68150.1 (Putative phosphonate transport system ATP-binding protein); SFL68181.1 (alpha-D-ribose 1-methylphosphonate 5-triphosphate synthase subunit Phn); SFL68061.1 (alpha-D-ribose 1-methylphosphonate 5-triphosphate synthase subunit Phn); SFL68081.1 (alpha-D-ribose 1-methylphosphonate 5-triphosphate synthase subunit Phn)
Pseudouridine synthase, RsuA/RluB/E/F, and Methyltransferase small domain: der (GTP-binding protein); cmk (Cytidylate kinase); SFL06733.1 (23S rRNA pseudouridine2605 synthase); SFL12039.1 (Ribosomal small subunit pseudouridine synthase A); SFL44675.1 (16S rRNA m(2)G 1207 methyltransferase); SFL52253.1 (Ribosomal large subunit pseudouridine synthase E)
Organic phosphonate transport: phnC (Phosphonate transport system ATP-binding protein); SFL67926.1 (Phosphonate transport system substrate-binding protein); SFL67949.1 (Phosphonate transport system permease protein); SFL67968.1 (Phosphonate transport system permease protein); SFL67991.1 (Hypothetical protein)
Mixed, incl. Organic acid transport, and ABC-2 transporter: SFK72699.1 (Amino acid/amide ABC transporter substrate-binding protein, HAAT famil); SFK72721.1 (Amino acid/amide ABC transporter membrane protein 1, HAAT family); SFK72740.1 (Amino acid/amide ABC transporter membrane protein 2, HAAT family); SFK72755.1 (Amino acid/amide ABC transporter ATP-binding protein 1, HAAT family); SFK72778.1 (Amino acid/amide ABC transporter ATP-binding protein 2, HAAT family); SFK86276.1 (Predicted arabinose efflux permease, MFS family); SFK85101.1 (Amino acid/amide ABC transporter substrate-binding protein, HAAT famil); SFK85122.1 (Amino acid/amide ABC transporter membrane protein 1, HAAT family); SFK85141.1 (Amino acid/amide ABC transporter membrane protein 2, HAAT family); SFK85161.1 (Urea transport system ATP-binding protein); SFK85180.1 (Amino acid/amide ABC transporter ATP-binding protein 2, HAAT family); SFK92377.1 (ABC-2 type transport system ATP-binding protein); SFK98820.1 (NAD(P)-dependent dehydrogenase, short-chain alcohol dehydrogenase fami); SFK98839.1 (cation:H+ antiporter); SFK98853.1 (Serine protease SohB); SFK98867.1 (ABC-2 type transport system permease protein); SFK98885.1 (ABC-2 type transport system ATP-binding protein); SFK98919.1 (TRAP transporter, DctM subunit); SFK98936.1 (TRAP-type mannitol/chloroaromatic compound transport system, small per); SFK98957.1 (TRAP-type mannitol/chloroaromatic compound transport system, substrate); SFL32432.1 (phenylacetate-CoA ligase); SFL32449.1 (Amino acid/amide ABC transporter ATP-binding protein 2, HAAT family); SFL32463.1 (Amino acid/amide ABC transporter substrate-binding protein, HAAT famil); SFL32479.1 (Amino acid/amide ABC transporter membrane protein 2, HAAT family); SFL32499.1 (Amino acid/amide ABC transporter membrane protein 1, HAAT family); SFL32521.1 (Amino acid/amide ABC transporter ATP-binding protein 1, HAAT family); SFL32593.1 (Hypothetical protein); SFL35752.1 (ABC-2 type transport system permease protein); SFL36118.1 (Uncharacterized conserved protein, contains FIST_N domain); SFL36134.1 (Two component transcriptional regulator, LuxR family); SFL36148.1 (Alcohol dehydrogenase (cytochrome c)); SFL36198.1 (Hypothetical protein); SFL36213.1 (ABC-2 type transport system permease protein); SFL36229.1 (ABC-2 type transport system ATP-binding protein); SFL36245.1 (PQQ-dependent catabolism-associated beta-propeller protein); SFL36262.1 (Amino acid/amide ABC transporter substrate-binding protein, HAAT famil); SFL36278.1 (Cytochrome c-550 PedF); SFL36294.1 (Amino acid ABC transporter substrate-binding protein, PAAT family); SFL36381.1 (Thiamine biosynthesis lipoprotein); SFL36398.1 (Regulator of nitric oxide reductase transcription); SFL51155.1 (Amino acid/amide ABC transporter substrate-binding protein, HAAT famil); SFL51176.1 (Amino acid/amide ABC transporter ATP-binding protein 1, HAAT family); SFL51215.1 (Amino acid/amide ABC transporter ATP-binding protein 2, HAAT family); SFL51233.1 (Amino acid/amide ABC transporter membrane protein 1, HAAT family); SFL51253.1 (Amino acid/amide ABC transporter membrane protein 2, HAAT family); SFL67508.1 (Type II secretion system (T2SS), protein N); SFL67529.1 (Amino acid/amide ABC transporter substrate-binding protein, HAAT famil)
Mixed, incl. Amino acid transport, and ABC transporter, permease: SFK72699.1 (Amino acid/amide ABC transporter substrate-binding protein, HAAT famil); SFK72721.1 (Amino acid/amide ABC transporter membrane protein 1, HAAT family); SFK72740.1 (Amino acid/amide ABC transporter membrane protein 2, HAAT family); SFK72755.1 (Amino acid/amide ABC transporter ATP-binding protein 1, HAAT family); SFK72778.1 (Amino acid/amide ABC transporter ATP-binding protein 2, HAAT family); SFK85101.1 (Amino acid/amide ABC transporter substrate-binding protein, HAAT famil); SFK85122.1 (Amino acid/amide ABC transporter membrane protein 1, HAAT family); SFK85141.1 (Amino acid/amide ABC transporter membrane protein 2, HAAT family); SFK85161.1 (Urea transport system ATP-binding protein); SFK85180.1 (Amino acid/amide ABC transporter ATP-binding protein 2, HAAT family); SFL32432.1 (phenylacetate-CoA ligase); SFL32449.1 (Amino acid/amide ABC transporter ATP-binding protein 2, HAAT family); SFL32463.1 (Amino acid/amide ABC transporter substrate-binding protein, HAAT famil); SFL32479.1 (Amino acid/amide ABC transporter membrane protein 2, HAAT family); SFL32499.1 (Amino acid/amide ABC transporter membrane protein 1, HAAT family); SFL32521.1 (Amino acid/amide ABC transporter ATP-binding protein 1, HAAT family); SFL36118.1 (Uncharacterized conserved protein, contains FIST_N domain); SFL36134.1 (Two component transcriptional regulator, LuxR family); SFL36148.1 (Alcohol dehydrogenase (cytochrome c)); SFL36198.1 (Hypothetical protein); SFL36213.1 (ABC-2 type transport system permease protein); SFL36229.1 (ABC-2 type transport system ATP-binding protein); SFL36245.1 (PQQ-dependent catabolism-associated beta-propeller protein); SFL36262.1 (Amino acid/amide ABC transporter substrate-binding protein, HAAT famil); SFL36278.1 (Cytochrome c-550 PedF); SFL36294.1 (Amino acid ABC transporter substrate-binding protein, PAAT family); SFL36381.1 (Thiamine biosynthesis lipoprotein); SFL36398.1 (Regulator of nitric oxide reductase transcription); SFL51155.1 (Amino acid/amide ABC transporter substrate-binding protein, HAAT famil); SFL51176.1 (Amino acid/amide ABC transporter ATP-binding protein 1, HAAT family); SFL51215.1 (Amino acid/amide ABC transporter ATP-binding protein 2, HAAT family); SFL51233.1 (Amino acid/amide ABC transporter membrane protein 1, HAAT family); SFL51253.1 (Amino acid/amide ABC transporter membrane protein 2, HAAT family); SFL67508.1 (Type II secretion system (T2SS), protein N); SFL67529.1 (Amino acid/amide ABC transporter substrate-binding protein, HAAT famil)
Mixed, incl. ABC transporter, permease, and Branched-chain amino acid ATP-binding cassette transporter, C-terminal: SFK72699.1 (Amino acid/amide ABC transporter substrate-binding protein, HAAT famil); SFK72721.1 (Amino acid/amide ABC transporter membrane protein 1, HAAT family); SFK72740.1 (Amino acid/amide ABC transporter membrane protein 2, HAAT family); SFK72755.1 (Amino acid/amide ABC transporter ATP-binding protein 1, HAAT family); SFK72778.1 (Amino acid/amide ABC transporter ATP-binding protein 2, HAAT family); SFK85101.1 (Amino acid/amide ABC transporter substrate-binding protein, HAAT famil); SFK85122.1 (Amino acid/amide ABC transporter membrane protein 1, HAAT family); SFK85141.1 (Amino acid/amide ABC transporter membrane protein 2, HAAT family); SFK85161.1 (Urea transport system ATP-binding protein); SFK85180.1 (Amino acid/amide ABC transporter ATP-binding protein 2, HAAT family); SFL32432.1 (phenylacetate-CoA ligase); SFL32449.1 (Amino acid/amide ABC transporter ATP-binding protein 2, HAAT family); SFL32463.1 (Amino acid/amide ABC transporter substrate-binding protein, HAAT famil); SFL32479.1 (Amino acid/amide ABC transporter membrane protein 2, HAAT family); SFL32499.1 (Amino acid/amide ABC transporter membrane protein 1, HAAT family); SFL32521.1 (Amino acid/amide ABC transporter ATP-binding protein 1, HAAT family); SFL51155.1 (Amino acid/amide ABC transporter substrate-binding protein, HAAT famil); SFL51176.1 (Amino acid/amide ABC transporter ATP-binding protein 1, HAAT family); SFL51215.1 (Amino acid/amide ABC transporter ATP-binding protein 2, HAAT family); SFL51233.1 (Amino acid/amide ABC transporter membrane protein 1, HAAT family); SFL51253.1 (Amino acid/amide ABC transporter membrane protein 2, HAAT family)
ABC transporter, permease, and Periplasmic binding protein domain: SFK72699.1 (Amino acid/amide ABC transporter substrate-binding protein, HAAT famil); SFK72721.1 (Amino acid/amide ABC transporter membrane protein 1, HAAT family); SFK72740.1 (Amino acid/amide ABC transporter membrane protein 2, HAAT family); SFK72755.1 (Amino acid/amide ABC transporter ATP-binding protein 1, HAAT family); SFK72778.1 (Amino acid/amide ABC transporter ATP-binding protein 2, HAAT family); SFK85101.1 (Amino acid/amide ABC transporter substrate-binding protein, HAAT famil); SFK85122.1 (Amino acid/amide ABC transporter membrane protein 1, HAAT family); SFK85141.1 (Amino acid/amide ABC transporter membrane protein 2, HAAT family); SFK85161.1 (Urea transport system ATP-binding protein); SFK85180.1 (Amino acid/amide ABC transporter ATP-binding protein 2, HAAT family); SFL51155.1 (Amino acid/amide ABC transporter substrate-binding protein, HAAT famil); SFL51176.1 (Amino acid/amide ABC transporter ATP-binding protein 1, HAAT family); SFL51215.1 (Amino acid/amide ABC transporter ATP-binding protein 2, HAAT family); SFL51233.1 (Amino acid/amide ABC transporter membrane protein 1, HAAT family); SFL51253.1 (Amino acid/amide ABC transporter membrane protein 2, HAAT family)
